S-adenosyl-L-methionine biosynthesis in Mycetohabitans endofungorum

Class: Amino-acid biosynthesis. Proteins placed by automatic annotation (unreviewed entries).

Sub-pathway: S-adenosyl-L-methionine from L-methionine
Step 1 of 1: methionine adenosyltransferase (EC 2.5.1.6). Genes: metK (B0O95_102105, A0A2P5KDC2)
  L-methionine + ATP + H2O = S-adenosyl-L-methionine + phosphate + diphosphate [RHEA:21080]
